# Apoptosis - multiple species - Camelus ferus (Wild Bactrian camel)
KEGG pathway cfr04215
Organism: Camelus ferus (Wild Bactrian camel) (Eukaryotes > Animals > Mammals > Artiodactyla)
Projected from a reference pathway through KEGG orthologs, so not all of it need apply to this organism.
Class: Cellular Processes > Cell growth and death

Interactions and regulation (reference wiring, genes placed by orthology)
- Key: -> activation, -| inhibition, => induced expression, =| repressed expression, --- binding, -+- dissociation, ..> indirect effect, -/- lost interaction, ... state change.
- TNFRSF1A -> FADD
- FADD -> CASP8
- CASP8 -> CASP7
- BID group (BID, BCL2L11, PMAIP1, BBC3) -| BCL2/BCL2L1
- BCL2/BCL2L1 -| 102512073 [BAX]; BAK1
- DIABLO -| BIRC2 group (BIRC2, XIAP, BIRC5, 102513751 [BIRC2_3])
- BIRC2 group -| CASP9; CASP7; CASP3
- CASP9 -> CASP7; CASP3
- HTRA2 -| BIRC2 group
- SEPTIN4 -| BIRC2 group
- 102524306 [CYC]/116663281 [CYC]/116663681 [CYC] -> APAF1
- APAF1 -> CASP9
- MAPK8/MAPK10/MAPK9 -> APAF1 (indirect effect)
- BIRC7 -| CASP7
- NGFR -> FADD
- BCL2L1 -| BAK1

Genes
- APAF1 (102516966): apoptotic protease-activating factor 1 isoform X3 [K02084]
- 102512073: ferritin light chain isoform X1 [K02159]
- BCL2 (102518434): apoptosis regulator Bcl-2 isoform X1 [K02161]
- CASP3 (102520133): caspase-3 [K02187; EC 3.4.22.56]
- FADD (102519266): FAS-associated death domain protein [K02373]
- BOK (102519945): Bcl-2-related ovarian killer protein [K02561]
- NGFR (102511996): tumor necrosis factor receptor superfamily member 16 [K02583]
- TNFRSF1A (102508884): tumor necrosis factor receptor superfamily member 1A isoform X1 [K03158]
- CASP7 (102509752): caspase-7 [K04397; EC 3.4.22.60]
- CASP8 (102508224): caspase-8 [K04398; EC 3.4.22.61]
- CASP9 (102519816): caspase-9 isoform X1 [K04399; EC 3.4.22.62]
- MAPK8 (102503577): mitogen-activated protein kinase 8 isoform X1 [K04440; EC 2.7.11.24]
- MAPK10 (102509448): mitogen-activated protein kinase 10 isoform X1 [K04440; EC 2.7.11.24]
- MAPK9 (102518561): mitogen-activated protein kinase 9 isoform X1 [K04440; EC 2.7.11.24]
- BCL2L1 (102504996): bcl-2-like protein 1 isoform X2 [K04570]
- XIAP (102507842): E3 ubiquitin-protein ligase XIAP isoform X2 [K04725; EC 2.3.2.27]
- BID (102522363): BH3-interacting domain death agonist isoform X1 [K04726]
- BECN1 (102515881): beclin-1 isoform X3 [K08334]
- BECN2 (102517297): beclin-2 [K08334]
- HTRA2 (102522927): serine protease HTRA2, mitochondrial isoform X2 [K08669; EC 3.4.21.108]
- BIRC5 (102511273): baculoviral IAP repeat-containing protein 5 [K08731]
- 102524306: cytochrome c [K08738]
- 116663281: cytochrome c [K08738]
- 116663681: cytochrome c [K08738]
- PMAIP1 (106729352): phorbol-12-myristate-13-acetate-induced protein 1 [K10131]
- BBC3 (102512800): bcl-2-binding component 3 [K10132]
- DIABLO (102523221): diablo [K10522]
- BIRC6 (102504932): LOW QUALITY PROTEIN: baculoviral IAP repeat-containing protein 6 [K10586; EC 2.3.2.23]
- BAK1 (102513729): bcl-2 homologous antagonist/killer isoform X1 [K14021]
- 102513751: baculoviral IAP repeat-containing protein 3 [K16060]
- BIRC2 (102513991): baculoviral IAP repeat-containing protein 2 [K16060]
- BIRC7 (102504500): baculoviral IAP repeat-containing protein 7 isoform X1 [K16061]
- BCL2L11 (102519481): bcl-2-like protein 11 isoform X1 [K16341]
- SEPTIN4 (102511375): septin 4 [K16943]
